Valine, leucine and isoleucine biosynthesis - Zygotorulaspora mrakii
KEGG pathway zmk00290
Organism: Zygotorulaspora mrakii (Eukaryotes > Fungi > Ascomycetes > Saccharomycetes)
Genes are placed on KEGG's reference pathway by orthology. The organism may not use every step.
Only part of this genome's gene assignments is listed here.
Class: Metabolism > Amino acid metabolism

## Valine/isoleucine biosynthesis, pyruvate => valine / 2-oxobutanoate => isoleucine (module M00019, complete in this genome)
Step 1: Pyruvate => (S)-2-Acetolactate. (S)-2-Acetolactate + CO2 <=> 2 Pyruvate (R00226, EC 2.2.1.6). Catalysed by acetolactate synthase I/II/III large subunit: HG535_0D03020; acetolactate synthase I/III small subunit: HG535_0B04370.
Step 2: (S)-2-Acetolactate <=> 3-Hydroxy-3-methyl-2-oxobutanoic acid (R05071, EC 1.1.1.86). Catalysed by ketol-acid reductoisomerase: HG535_0A08740.
Step 3: 3-Hydroxy-3-methyl-2-oxobutanoic acid <=> (R)-2,3-Dihydroxy-3-methylbutanoate. (R)-2,3-Dihydroxy-3-methylbutanoate + NADP+ <=> 3-Hydroxy-3-methyl-2-oxobutanoic acid + NADPH + H+ (R04440, EC 1.1.1.86). Catalysed by ketol-acid reductoisomerase: HG535_0A08740.
* Alternative to steps 2-3: (S)-2-Acetolactate => (R)-2,3-Dihydroxy-3-methylbutanoate. (R)-2,3-Dihydroxy-3-methylbutanoate + NADP+ <=> (S)-2-Acetolactate + NADPH + H+ (R04439, EC 1.1.1.86). Catalysed by ketol-acid reductoisomerase: HG535_0A08740.
Step 4: (R)-2,3-Dihydroxy-3-methylbutanoate => 3-Methyl-2-oxobutanoic acid. (R)-2,3-Dihydroxy-3-methylbutanoate <=> 3-Methyl-2-oxobutanoic acid + H2O (R04441, EC 4.2.1.9). Catalysed by dihydroxy-acid dehydratase: HG535_0B00540.
Step 5: 3-Methyl-2-oxobutanoic acid => L-Valine. L-Valine + 2-Oxoglutarate <=> 3-Methyl-2-oxobutanoic acid + L-Glutamate (R01214, EC 2.6.1.42). Catalysed by branched-chain amino acid aminotransferase: HG535_0D06320, HG535_0G00180, HG535_0H04300.
Step 6: New starting compound: 2-Oxobutanoate => (S)-2-Aceto-2-hydroxybutanoate. Pyruvate + 2-Oxobutanoate <=> (S)-2-Aceto-2-hydroxybutanoate + CO2 (R08648, EC 2.2.1.6). Catalysed by acetolactate synthase I/II/III large subunit: HG535_0D03020; acetolactate synthase I/III small subunit: HG535_0B04370.
Step 7: (S)-2-Aceto-2-hydroxybutanoate <=> (R)-3-Hydroxy-3-methyl-2-oxopentanoate (R05069, EC 1.1.1.86). Catalysed by ketol-acid reductoisomerase: HG535_0A08740.
Step 8: (R)-3-Hydroxy-3-methyl-2-oxopentanoate <=> (R)-2,3-Dihydroxy-3-methylpentanoate. (R)-2,3-Dihydroxy-3-methylpentanoate + NADP+ <=> (R)-3-Hydroxy-3-methyl-2-oxopentanoate + NADPH + H+ (R05068, EC 1.1.1.86). Catalysed by ketol-acid reductoisomerase: HG535_0A08740.
Step 9: (R)-2,3-Dihydroxy-3-methylpentanoate => (S)-3-Methyl-2-oxopentanoic acid. (R)-2,3-Dihydroxy-3-methylpentanoate <=> (S)-3-Methyl-2-oxopentanoic acid + H2O (R05070, EC 4.2.1.9). Catalysed by dihydroxy-acid dehydratase: HG535_0B00540.
Step 10: (S)-3-Methyl-2-oxopentanoic acid => L-Isoleucine. L-Isoleucine + 2-Oxoglutarate <=> (S)-3-Methyl-2-oxopentanoic acid + L-Glutamate (R02199, EC 2.6.1.42). Catalysed by branched-chain amino acid aminotransferase: HG535_0D06320, HG535_0G00180, HG535_0H04300.

## Leucine biosynthesis, 2-oxoisovalerate => 2-oxoisocaproate (module M00432, complete in this genome)
Step 1: 3-Methyl-2-oxobutanoic acid + Acetyl-CoA => alpha-Isopropylmalate. alpha-Isopropylmalate + CoA <=> Acetyl-CoA + 3-Methyl-2-oxobutanoic acid + H2O (R01213, EC 2.3.3.13). Catalysed by 2-isopropylmalate synthase: HG535_0A02880.
Step 2: alpha-Isopropylmalate <=> (2R,3S)-3-Isopropylmalate. alpha-Isopropylmalate <=> 2-Isopropylmaleate + H2O (R03968, EC 4.2.1.33). Catalysed by 3-isopropylmalate dehydratase: HG535_0E03970. Then: (2R,3S)-3-Isopropylmalate <=> 2-Isopropylmaleate + H2O (R04001, EC 4.2.1.33). Catalysed by 3-isopropylmalate dehydratase: HG535_0E03970.
Step 3: (2R,3S)-3-Isopropylmalate => 4-Methyl-2-oxopentanoate. (2R,3S)-3-Isopropylmalate + NAD+ <=> (2S)-2-Isopropyl-3-oxosuccinate + NADH + H+ (R04426, EC 1.1.1.85). Catalysed by 3-isopropylmalate dehydrogenase: HG535_0B04280. Then: 4-Methyl-2-oxopentanoate + CO2 <=> (2S)-2-Isopropyl-3-oxosuccinate (R01652). Non-enzymatic.

## Further reactions
* L-Threonine => 2-Oxobutanoate. L-Threonine <=> 2-Oxobutanoate + Ammonia (R00996, EC 4.3.1.19). Catalysed by threonine dehydratase: HG535_0B04540; L-serine/L-threonine ammonia-lyase: HG535_0B00160.
* D-erythro-3-Methylmalate => 2-Oxobutanoate. 2-Oxobutanoate + CO2 + NADH + H+ <=> D-erythro-3-Methylmalate + NAD+ (R00994, EC 1.1.1.85). Catalysed by 3-isopropylmalate dehydrogenase: HG535_0B04280.
* L-Leucine <=> 4-Methyl-2-oxopentanoate. L-Leucine + 2-Oxoglutarate <=> 4-Methyl-2-oxopentanoate + L-Glutamate (R01090, EC 2.6.1.42). Catalysed by branched-chain amino acid aminotransferase: HG535_0D06320, HG535_0G00180, HG535_0H04300.

## Modules complete in this genome
* Valine/isoleucine biosynthesis, pyruvate => valine / 2-oxobutanoate => isoleucine (M00019)
* Isoleucine biosynthesis, threonine => 2-oxobutanoate => isoleucine (M00570)
* Leucine biosynthesis, 2-oxoisovalerate => 2-oxoisocaproate (M00432)
